Wax and plasmalogen biosynthesis

Organism: Mus musculus
Source: Reactome R-MMU-8848584; GO: lipid metabolic process (GO:0006629)

Inferred computationally, by protein orthology, from the curated human pathway; names of forms and residue numbers follow that pathway's proteins.

PMID: 15220348, 10553003, 15220349, 11275267

Parent pathway: Metabolism of lipids
Sub-pathways:
- Plasmalogen biosynthesis
- Wax biosynthesis

Members (sub-pathways included) (7): Agps, Awat1, Awat2, Dhrs7b, Far1, Far2, Gnpat